Quorum sensing - Methanothermobacter wolfeii
KEGG pathway mwo02024
Organism: Methanothermobacter wolfeii (Prokaryotes > Archaea > Methanobacteriota > Methanothermobacter)
Derived from the reference map by orthology, which does not show that the pathway is active here.
Class: Cellular Processes > Cellular community - prokaryotes

Quorum sensing (QS) is a regulatory system that allows bacteria to share information about cell density and adjust gene expression accordingly. All QS bacteria produce and release chemical signal molecules called autoinducers (AIs) that increase in concentration as a function of cell density. The most commonly studied AIs belong to one of the following three categories: acylated homoserine lactones, also referred to as AI-1, used by Gram-negative bacteria; peptide signals, used by Gram-positive bacteria; and AI-2, used by both Gram-negative and Gram-positive bacteria. QS can be divided into at least 4 steps: production of AIs by the bacterial cell; release of AIs, either actively or passively, into the surrounding environment; recognition of AIs by specific receptors; and leading to changes in gene regulation once they exceed a threshold concentration. The processes controlled by QS include virulence, competence, conjugation, antibiotic production, motility, sporulation, and biofilm formation.

[Genes]
* trpE (MWSIV6_0194): Anthranilate synthase component 1 [K01657; EC 4.1.3.27]
* trpG (MWSIV6_0195): Anthranilate synthase component 2 [K01658; EC 4.1.3.27]
* secY (MWSIV6_0479): Protein translocase subunit SecY {ECO:0000255|HAMAP-Rule:MF_01465} [K03076]
* ftsY (MWSIV6_0154): Signal recognition particle receptor FtsY [K03110]
* srp54 (MWSIV6_1710): Signal recognition particle 54 kDa protein {ECO:0000255|HAMAP-Rule:MF_00306} [K03106; EC 3.6.5.4]
